Organism: Cyanidioschyzon merolae
Source: MapMan bin assignment (Mercator4 X4, Ensembl Plants 39)

Pantoate:beta-alanine ligase (1):
- CYME_CMH138C (pantoate--beta-alanine ligase)

MapMan bin: Coenzyme metabolism > coenzyme A synthesis > pantothenate synthesis
Identifier: 7.4.1
Parent bin: Coenzyme metabolism > coenzyme A synthesis
Child terms with annotated genes: Coenzyme metabolism > coenzyme A synthesis > pantothenate synthesis > pantoate:beta-alanine ligase (1)
